Choline metabolism in cancer - Globicephala melas (long-finned pilot whale)
KEGG pathway gmf05231
Organism: Globicephala melas (long-finned pilot whale) (Eukaryotes > Animals > Mammals > Artiodactyla)
The steps and any description are KEGG's general ones. This genome's genes are matched to them by orthology.
Class: Human Diseases > Cancer: overview

## Interactions and regulation (reference wiring, genes placed by orthology)
  Key: -> activation, -| inhibition, => induced expression, =| repressed expression, --- binding, -+- dissociation, ..> indirect effect, -/- lost interaction, ... state change.
  EGF group (EGF, PDGFA, PDGFB, PDGFD, PDGFC) -> EGFR/PDGFRA/PDGFRB
  EGFR/PDGFRA/PDGFRB -> GRB2; PIK3CA group (PIK3CA, PIK3CB, PIK3CD, PIK3R1, PIK3R3, PIK3R2)
  GRB2 -> SOS2/SOS1/115853210 [SOS]
  SOS2/SOS1/115853210 [SOS] -> HRAS/KRAS/NRAS
  HRAS/KRAS/NRAS -> RAF1; RALGDS
  HRAS/KRAS/NRAS -> PLD2/PLD1; PLCG1 (indirect effect)
  RAF1 -> PLD2/PLD1; CHKA/CHKB (indirect effect)
  RAF1 -> MAP2K1/MAP2K2 (phosphorylation)
  MAP2K1/MAP2K2 -> MAPK1/MAPK3 (phosphorylation)
  MAPK1/MAPK3 -| PCYT1B/PCYT1A (phosphorylation)
  MAPK1/MAPK3 => PLA2G4B group (PLA2G4B, PLA2G4F, PLA2G4D, PLA2G4E, PLA2G4A)
  RALGDS -> MAPK9/MAPK10/MAPK8
  RALGDS -> PLD2/PLD1; CHKA/CHKB (indirect effect)
  MAPK9/MAPK10/MAPK8 -| PCYT1B/PCYT1A (phosphorylation)
  MAPK9/MAPK10/MAPK8 => PLA2G4B group
  PIK3CA group -> Phosphatidylinositol-3,4,5-trisphosphate
  PIK3CA group -> CHKA/CHKB; PLD2/PLD1 (indirect effect)
  Phosphatidylinositol-3,4,5-trisphosphate -> PDPK1
  PDPK1 -> AKT3/AKT2/AKT1
  AKT3/AKT2/AKT1 -| TSC1/TSC2 (phosphorylation)
  RHEB -> MTOR
  MTOR -> RPS6KB2/RPS6KB1 (phosphorylation)
  MTOR -| EIF4EBP1 (phosphorylation)
  SP1 -> SLC5A7 group (SLC5A7, SLC44A4, SLC44A5, SLC44A2, SLC44A3, SLC22A2, SLC22A3, SLC22A4, 115851268 [SLC22A1], 115860159 [SLC22A4_5_21]) (indirect effect)
  HIF1A -> CHKA/CHKB (indirect effect)
  Phosphatidate -> RAF1; MTOR; PIP5K1C/PIP5K1A/PIP5K1B; RAC1/RAC2
  RAC1/RAC2 -> WASF1/WASF2/WASF3 (indirect effect)
  PIP5K1C/PIP5K1A/PIP5K1B -> WAS (indirect effect)
  JUN/FOS -> CHKA/CHKB (indirect effect)
  SP1 -> PLD2/PLD1 (indirect effect)
  SP1 -> PCYT1B/PCYT1A (indirect effect)
  Diacylglycerol -> PRKCA/PRKCB/PRKCG

## Genes
  PIP5K1C (115846730): (RefSeq) phosphatidylinositol 4-phosphate 5-kinase type-1 gamma isoform X1 [K00889; EC 2.7.1.68]
  PIP5K1A (115846978): (RefSeq) phosphatidylinositol 4-phosphate 5-kinase type-1 alpha isoform X2 [K00889; EC 2.7.1.68]
  PIP5K1B (115863840): (RefSeq) phosphatidylinositol 4-phosphate 5-kinase type-1 beta isoform X1 [K00889; EC 2.7.1.68]
  DGKK (115847160): diacylglycerol kinase (ATP) [K00901; EC 2.7.1.107]
  DGKI (115851726): diacylglycerol kinase (ATP) [K00901; EC 2.7.1.107]
  DGKB (115853638): diacylglycerol kinase (ATP) [K00901; EC 2.7.1.107]
  DGKZ (115857491): diacylglycerol kinase (ATP) [K00901; EC 2.7.1.107]
  DGKA (115858615): diacylglycerol kinase (ATP) [K00901; EC 2.7.1.107]
  DGKD (115859682): diacylglycerol kinase (ATP) [K00901; EC 2.7.1.107]
  DGKQ (115863652): diacylglycerol kinase (ATP) [K00901; EC 2.7.1.107]
  DGKE (115866309): diacylglycerol kinase (ATP) [K00901; EC 2.7.1.107]
  DGKH (115866596): diacylglycerol kinase (ATP) [K00901; EC 2.7.1.107]
  PIK3CA (115856680): (RefSeq) phosphatidylinositol 4,5-bisphosphate 3-kinase catalytic subunit alpha isoform [K00922; EC 2.7.1.153]
  PIK3CB (115862047): (RefSeq) phosphatidylinositol 4,5-bisphosphate 3-kinase catalytic subunit beta isoform isoform X1 [K00922; EC 2.7.1.153]
  PIK3CD (115864996): (RefSeq) phosphatidylinositol 4,5-bisphosphate 3-kinase catalytic subunit delta isoform isoform X1 [K00922; EC 2.7.1.153]
  PCYT1B (115849729): choline-phosphate cytidylyltransferase [K00968; EC 2.7.7.15]
  PCYT1A (115854881): choline-phosphate cytidylyltransferase [K00968; EC 2.7.7.15]
  CHPT1 (115852946): diacylglycerol cholinephosphotransferase [K00994; EC 2.7.8.2]
  PLPP1 (115845404): phospholipid phosphatase [K01080; EC 3.1.3.4, 3.1.3.113, 3.1.3.114, 3.1.3.115]
  PLPP2 (115846653): phospholipid phosphatase [K01080; EC 3.1.3.4, 3.1.3.113, 3.1.3.114, 3.1.3.115]
  PLPP3 (115860462): phospholipid phosphatase [K01080; EC 3.1.3.4, 3.1.3.113, 3.1.3.114, 3.1.3.115]
  PLD2 (115856120): (RefSeq) phospholipase D2 [K01115; EC 3.1.4.4]
  PLD1 (115856926): (RefSeq) phospholipase D1 isoform X2 [K01115; EC 3.1.4.4]
  PLCG1 (115845534): (RefSeq) 1-phosphatidylinositol 4,5-bisphosphate phosphodiesterase gamma-1 isoform X1 [K01116; EC 3.1.4.11]
  PIK3R1 (115846155): (RefSeq) phosphatidylinositol 3-kinase regulatory subunit alpha isoform X1 [K02649]
  PIK3R3 (115860360): (RefSeq) phosphatidylinositol 3-kinase regulatory subunit gamma isoform X1 [K02649]
  PIK3R2 (115865378): (RefSeq) phosphatidylinositol 3-kinase regulatory subunit beta isoform X1 [K02649]
  PRKCA (115842743): (RefSeq) protein kinase C alpha type [K02677; EC 2.7.11.13]
  HRAS (115849552): (RefSeq) GTPase HRas isoform X1 [K02833]
  SOS2 (115852266): son of sevenless [K03099]
  115853210: son of sevenless [K03099]
  SOS1 (115854101): son of sevenless [K03099]
  EGF (115857342): epidermal growth factor [K04357]
  PDGFA (115849594): (RefSeq) platelet-derived growth factor subunit A [K04359]
  EGFR (115860975): epidermal growth factor receptor [K04361; EC 2.7.10.1]
  PDGFRA (115865632): platelet-derived growth factor receptor alpha [K04363; EC 2.7.10.1]
  GRB2 (115842619): (RefSeq) growth factor receptor-bound protein 2 isoform X1 [K04364]
  RAF1 (115844121): RAF proto-oncogene serine/threonine-protein kinase [K04366; EC 2.7.11.1]
  MAP2K1 (115862891): mitogen-activated protein kinase kinase 1 [K04368; EC 2.7.12.2]
  MAP2K2 (115865036): mitogen-activated protein kinase kinase 2 [K04369; EC 2.7.12.2]
  MAPK1 (115841907): mitogen-activated protein kinase 1/3 [K04371; EC 2.7.11.24]
  MAPK3 (115861165): mitogen-activated protein kinase 1/3 [K04371; EC 2.7.11.24]
  FOS (115839720): (RefSeq) protein c-Fos [K04379]
  RAC1 (115846836): (RefSeq) ras-related C3 botulinum toxin substrate 1 [K04392]
  MAPK9 (115846189): mitogen-activated protein kinase 8/9/10 (c-Jun N-terminal kinase) [K04440; EC 2.7.11.24]
  MAPK10 (115847309): mitogen-activated protein kinase 8/9/10 (c-Jun N-terminal kinase) [K04440; EC 2.7.11.24]
  MAPK8 (115847633): mitogen-activated protein kinase 8/9/10 (c-Jun N-terminal kinase) [K04440; EC 2.7.11.24]
  JUN (115860470): transcription factor AP-1 [K04448]
  AKT3 (115859512): RAC serine/threonine-protein kinase [K04456; EC 2.7.11.1]
  AKT2 (115862431): RAC serine/threonine-protein kinase [K04456; EC 2.7.11.1]
  AKT1 (115867161): RAC serine/threonine-protein kinase [K04456; EC 2.7.11.1]
  SP1 (115858683): transcription factor Sp1 [K04684]
  RPS6KB2 (115840455): ribosomal protein S6 kinase beta [K04688; EC 2.7.11.1]
  RPS6KB1 (115866357): ribosomal protein S6 kinase beta [K04688; EC 2.7.11.1]
  PDGFRB (115840755): platelet-derived growth factor receptor beta [K05089; EC 2.7.10.1]
  PDGFD (115841628): platelet derived growth factor C/D [K05450]
  PDGFC (115858148): platelet derived growth factor C/D [K05450]
  WAS (115847154): (RefSeq) actin nucleation-promoting factor WAS [K05747]
  WASF2 (115861795): WAS protein family, member 2 [K05748]
  WASF1 (115866933): WAS protein family, member 1 [K05753]
  WASF3 (115866778): WAS protein family, member 3 [K06083]
  PDPK1 (115848076): (RefSeq) 3-phosphoinositide-dependent protein kinase 1 isoform X1 [K06276; EC 2.7.11.1]
  MTOR (115864626): (RefSeq) serine/threonine-protein kinase mTOR [K07203; EC 2.7.11.1]
  EIF4EBP1 (115840421): eukaryotic translation initiation factor 4E binding protein 1 [K07205]
  TSC1 (115842958): tuberous sclerosis 1 [K07206]
  TSC2 (115848084): tuberous sclerosis 2 [K07207]
  RHEB (115851869): Ras homolog enriched in brain [K07208]
  KRAS (115839163): (RefSeq) GTPase KRas isoform X2 [K07827]
  NRAS (115859783): (RefSeq) GTPase NRas [K07828]
  RAC2 (115852838): Ras-related C3 botulinum toxin substrate 2 [K07860]
  115851268: MFS transporter, OCT family, solute carrier family 22 (organic cation transporter), member 1 [K08198]
  SLC22A2 (115851164): MFS transporter, OCT family, solute carrier family 22 (organic cation transporter), member 2 [K08199]
  SLC22A3 (115851267): MFS transporter, OCT family, solute carrier family 22 (organic cation transporter), member 3 [K08200]
  115860159: MFS transporter, OCT family, solute carrier family 22 (organic cation transporter), member 4/5/21 [K08202]
  SLC22A4 (115860161): MFS transporter, OCT family, solute carrier family 22 (organic cation transporter), member 4/5/21 [K08202]
  HIF1A (115852370): hypoxia-inducible factor 1 alpha [K08268]
  RALGDS (115842950): ral guanine nucleotide dissociation stimulator [K08732]
  CHKA (115840434): choline/ethanolamine kinase [K14156; EC 2.7.1.32, 2.7.1.82]
  CHKB (115852608): choline/ethanolamine kinase [K14156; EC 2.7.1.32, 2.7.1.82]
  SLC5A7 (115846378): solute carrier family 5 (high affinity choline transporter), member 7 [K14387]
  SLC44A3 (115859609): solute carrier family 44 (choline transporter-like protein), member 3 [K15282]
  SLC44A4 (115849452): solute carrier family 44 (choline transporter-like protein), member 2/4/5 [K15377]
  SLC44A5 (115858275): solute carrier family 44 (choline transporter-like protein), member 2/4/5 [K15377]
  SLC44A2 (115865198): solute carrier family 44 (choline transporter-like protein), member 2/4/5 [K15377]
  PLA2G4B (115845254): cytosolic phospholipase A2 [K16342; EC 3.1.1.4]
  PLA2G4F (115845266): cytosolic phospholipase A2 [K16342; EC 3.1.1.4]
  PLA2G4D (115845280): cytosolic phospholipase A2 [K16342; EC 3.1.1.4]
  PLA2G4E (115845299): cytosolic phospholipase A2 [K16342; EC 3.1.1.4]
  PLA2G4A (115861842): cytosolic phospholipase A2 [K16342; EC 3.1.1.4]
  PDGFB (115852784): (RefSeq) platelet-derived growth factor subunit B isoform X1 [K17386]
  GPCPD1 (115861619): glycerophosphocholine phosphodiesterase GPCPD1 [K18695; EC 3.1.4.2]
  PRKCB (115861107): classical protein kinase C beta type [K19662; EC 2.7.11.13]
  PRKCG (115847731): classical protein kinase C gamma type [K19663; EC 2.7.11.13]
